DNA replication in Pseudocercospora eumusae

Class: Genetic information processing. Proteins placed by automatic annotation (unreviewed entries).

Member: ribonucleoside-diphosphate reductase (EC 1.17.4.1). Genes: AC578_5544 (A0A139H3B3)
  a 2'-deoxyribonucleoside 5'-diphosphate + [thioredoxin]-disulfide + H2O = a ribonucleoside 5'-diphosphate + [thioredoxin]-dithiol [RHEA:23252]
